PELO:HBS1L and ABCE1 dissociate a ribosome on a non-stop mRNA

Organism: Rattus norvegicus
Source: Reactome R-RNO-9954714

Inferred computationally, by protein orthology, from the curated human pathway; names of forms and residue numbers follow that pathway's proteins.

Evidence (PubMed): 22358840, 21448132, 22503425, 23685075, 24581494, 23031510, 20947765, 25132172

Part of: Ribosome-associated quality control

Steps in order:

Step 1. PELO:HBS1L-1:GTP binds 80S ribosome:non-stop mRNA:peptidyl-tRNA with nascent peptide
80S Ribosome:non-stop mRNA:peptidyl-tRNA with elongating peptide + PELO:HBS1L-1:GTP => PELO:HBS1L-1:GTP:80S ribosome:non-stop mRNA:peptidyl-tRNA with nascent peptide
Takes place in: cytosol
Where:
  80S Ribosome:non-stop mRNA:peptidyl-tRNA with elongating peptide = complex of Ghost homologue of non-stop mRNA, peptidyl-tRNA with elongated peptide, 80S ribosome
  80S ribosome = complex of 60S ribosomal complex, 40S ribosomal complex
  60S ribosomal complex = complex of Rpl30, RPL34, Homologues of RPL37, Homologues of RPL9, Homologues of RPL12, RPL27, RPL5, Homologues of RPL35A, Ubc(77-128), RPL7, Ghost homologue of 28S rRNA, RPL14, RPL13A, RPL6, RPLP2, Ghost homologue of 5.8S rRNA, RPL28, RPL11, RPL18, RPLP1, RPL18A, RPL3,RPL3L, RPL19, RPLP0, Ghost homologue of RPL41, RPL36A,RPL36AL, RPL10A, RPL23A, RPL13, RPL4, Ghost homologue of RPL37A, RPL15, Homologues of RPL36, RPL23, RPL24, RPL26, Homologues of RPL7A, LOC134480579, Homologues of RPL29, RPL17, RPL35, RPL38, Homologues of RPL31, RPL39,RPL39L, Ghost homologue of 5S rRNA, RPL8, RPL10,RPL10L, RPL22,RPL22L1, RPL32, RPL27A(2-148)
  Homologues of RPL37 = any of RPL37 (Rpl37l4), RPL37
  Homologues of RPL9 = any of A0A0G2JXD0, RPL9
  Homologues of RPL12 = any of Rpl12-ps1, RPL12
  Homologues of RPL35A = any of RPL35A (Rpl35al8), Rpl35al8
  RPL3,RPL3L = any of RPL3, RPL3L
  RPL36A,RPL36AL = any of RPL36A, Homologues of RPL36AL
  Homologues of RPL36AL = any of A0A8I6A205, Rpl36al1 (Rpl36al-ps5), LOC100910714, Rpl36a
  Homologues of RPL36 = any of Rpl36l3, Rpl36l5, RPL36
  Homologues of RPL7A = any of AABR07072440.1, LOC134486107
  Homologues of RPL29 = any of D3ZIV1, LOC120093247, RPL29
  Homologues of RPL31 = any of Rpl31l15, RPL31
  RPL39,RPL39L = any of RPL39, Rpl39l1
  RPL10,RPL10L = any of RPL10, A0A8I6G4V0
  RPL22,RPL22L1 = any of RPL22, RPL22L1 homologue B2RZD5
  40S ribosomal complex = complex of RPS19, RPS25, RPS29, RPS9, RPS16, RPSA, A0A8I5ZX29, RPS28, Uba52(77-156), RPS6, RPS14, Homologues of RPS7, Homologues of RPS26, RPS15A, RPS23, RPS4X,RPS4Y1,RPS4Y2, RPS27,RPS27L, RPS24, FAU, RPS2(1-293), Ghost homologue of 18S rRNA, RPS17, RPS18, RPS10, RPS3, RPS21, RPS20, RPS8, RPS11, RPS13, RPS5, RPS3A, RPS15
  Homologues of RPS7 = any of RPS7 (Rps7-ps23), RPS7
  Homologues of RPS26 = any of RPS26 (Rps26l6), RPS26
  RPS4X,RPS4Y1,RPS4Y2 = any of RPS4X, Homologues of RPS4Y1
  Homologues of RPS4Y1 = any of Rps4x-ps13, Rps4x
  RPS27,RPS27L = any of RPS27, RPS27L
  PELO:HBS1L-1:GTP = complex of HBS1L-1:GTP, PELO
  HBS1L-1:GTP = complex of HBS1L, GTP
  PELO:HBS1L-1:GTP:80S ribosome:non-stop mRNA:peptidyl-tRNA with nascent peptide = complex of 80S Ribosome:non-stop mRNA:peptidyl-tRNA with elongating peptide, PELO:HBS1L-1:GTP
Evidence (PubMed): 22358840, 21448132, 22503425, 24581494, 23031510, 20947765
Followed by: step 2

Step 2. ABCE1:ATP binds PELO:HBS1L-1:GTP:80S ribosome:non-stop mRNA:peptidyl-tRNA with nascent peptide and HBS1L-1:GDP is released
PELO:HBS1L-1:GTP:80S ribosome:non-stop mRNA:peptidyl-tRNA with nascent peptide + ABCE1:ATP => ABCE1:ATP:PELO:80S Ribosome:non-stop mRNA:peptidyl-tRNA with elongating peptide + HBS1L-1:GDP + Pi
Takes place in: cytosol
Enzyme or catalyst: PELO:HBS1L-1:GTP:80S ribosome:non-stop mRNA:peptidyl-tRNA with nascent peptide, GTPase activity (active unit: HBS1L) (EC 3.6.5.-)
Where:
  ABCE1:ATP = complex of A0A8I6GEV9, 2 ATP
  ABCE1:ATP:PELO:80S Ribosome:non-stop mRNA:peptidyl-tRNA with elongating peptide = complex of 80S Ribosome:non-stop mRNA:peptidyl-tRNA with elongating peptide, ABCE1:ATP, PELO
  HBS1L-1:GDP = complex of GDP, HBS1L
Evidence (PubMed): 22358840, 21448132, 23031510
Followed by: step 3

Step 3. ABCE1:PELO:80S Ribosome:non-stop mRNA:peptidyl-tRNA with elongating peptide dissociates yielding ABCE1:40S ribosomal subunit, PELO, and 60S ribosomal subunit:peptidyl-tRNA with nascent peptide
ABCE1:ATP:PELO:80S Ribosome:non-stop mRNA:peptidyl-tRNA with elongating peptide => 60S ribosomal subunit:peptidyl-tRNA with nascent peptide + PELO + ABCE1:ADP:40S ribosomal subunit + 2 Pi
Takes place in: cytosol
Enzyme or catalyst: ABCE1:ATP:PELO:80S Ribosome:non-stop mRNA:peptidyl-tRNA with elongating peptide, ATP hydrolysis activity (active unit: A0A8I6GEV9) (EC 3.6.1.3)
Where:
  60S ribosomal subunit:peptidyl-tRNA with nascent peptide = complex of peptidyl-tRNA with elongated peptide, 60S ribosomal complex
  ABCE1:ADP:40S ribosomal subunit = complex of ABCE1:ADP, 40S ribosomal complex
  ABCE1:ADP = complex of A0A8I6GEV9, 2 ADP
Evidence (PubMed): 22358840, 23667253, 23031510, 25132172

Members (100): A0A0G2JXD0, A0A8I5ZX29, A0A8I6A205, A0A8I6G4V0, A0A8I6GEV9, AABR07072440.1, B2RZD5, D3ZIV1, Fau, Hbs1l, LOC100910714, LOC120093247, LOC134480579, LOC134486107, Pelo, Rpl10, Rpl10a, Rpl11, Rpl12, Rpl12-ps1, Rpl13, Rpl13a, Rpl14, Rpl15, Rpl17, Rpl18, Rpl18a, Rpl19, Rpl22, Rpl23, Rpl23a, Rpl24, Rpl26, Rpl27, Rpl27a, Rpl28, Rpl29, Rpl3, Rpl30, Rpl31, Rpl31l15, Rpl32, Rpl34, Rpl35, Rpl35al8, Rpl36, Rpl36a, Rpl36al-ps5, Rpl36l3, Rpl36l5, Rpl37, Rpl37l4, Rpl38, Rpl39, Rpl39l1, Rpl3l, Rpl4, Rpl5, Rpl6, Rpl7, Rpl8, Rpl9, Rplp0, Rplp1, Rplp2, Rps10, Rps11, Rps13, Rps14, Rps15, Rps15a, Rps16, Rps17, Rps18, Rps19, Rps2, Rps20, Rps21, Rps23, Rps24, Rps25, Rps26, Rps26l6, Rps27, Rps27l, Rps28, Rps29, Rps3, Rps3a, Rps4x, Rps4x-ps13, Rps5, Rps6, Rps7, Rps7-ps23, Rps8, Rps9, Rpsa, Uba52, Ubc